Pathway: Exopolysaccharide biosynthesis - Diospyros lotus (date-plum)
KEGG pathway dlt00543
Organism: Diospyros lotus (date-plum) (Eukaryotes > Plants > Eudicots > Ebony family)
Projected from a reference pathway through KEGG orthologs, so not all of it need apply to this organism.
Only part of this genome's gene assignments is listed here.
Class: Metabolism > Glycan biosynthesis and metabolism

Genes
- 127794961: serine acetyltransferase 5-like [K00640; EC 2.3.1.30]
- 127804747: serine acetyltransferase 2-like [K00640; EC 2.3.1.30]
